Organism: Arabidopsis thaliana
Source: MapMan bin assignment (PLAZA 5.0)

Genes assigned to this bin (5):
- VLN1 (villin-like 1)
- VLN2 (villin 2)
- VLN3 (villin 3)
- VLN4 (villin 4)
- VLN5 (actin filament bundling protein P-115-ABP protein)

MapMan bin: Cytoskeleton organisation > microfilament network > actin polymerisation > villin actin-crosslinking factor
Identifier: 20.2.2.5
Parent bin: Cytoskeleton organisation > microfilament network > actin polymerisation
